Clusters of the STRING functional association network
Organism: Physcomitrium patens

Mixed, incl. Translation-initiation factor 2, and mRNA pseudouridine synthesis: PHYPA_030567, PHYPA_016363, PHYPA_014348, PHYPA_011392, PHYPA_005595, PHYPA_006878, PHYPA_003020, PHYPA_003031, PHYPA_016584, PHYPA_031096
beta-1,4-mannosyltransferase activity: PHYPA_023903, cslA3, cslD2, cslD6, CslA1
Galactosyl transferase GMA12/MNN10 family, and X8 domain: PHYPA_030431, PHYPA_029536, PHYPA_027464, PHYPA_026235, PHYPA_024049, PHYPA_013467, PHYPA_007948, PHYPA_008223, PHYPA_003901, PHYPA_011079, PHYPA_018047, PHYPA_027482
PC-Esterase, and Galactosyl transferase GMA12/MNN10 family: PHYPA_029536, PHYPA_013467, PHYPA_008223, PHYPA_003901, PHYPA_011079, PHYPA_027482
Translation-initiation factor 2, and Ribosome-binding factor A: PHYPA_030567, PHYPA_016363, PHYPA_011392, PHYPA_006878, PHYPA_003031
Mixed, incl. Development/cell death domain, and P21-Rho-binding domain: PHYPA_030625, PHYPA_017137, PHYPA_016009, PHYPA_006717, PHYPA_022771
Mixed, incl. NPH3 family, and beta-N-acetylglucosaminylglycopeptide beta-1,4-galactosyltransferase activity: PHYPA_031017, PHYPA_030637, PHYPA_029576, PHYPA_029138, PHYPA_029309, PHYPA_027551, PHYPA_027658, PHYPA_028279, PHYPA_027166, PHYPA_024695, PHYPA_024135, PHYPA_022751, PHYPA_023115, PHYPA_023179, PHYPA_022189, PHYPA_021125, PHYPA_019216, PHYPA_019881, PHYPA_020019, PHYPA_015845, PHYPA_016563, PHYPA_016560, PHYPA_015403, PHYPA_015472, PHYPA_014110, PHYPA_014292, PHYPA_012092, PHYPA_012168, PHYPA_012330, PHYPA_012607, PHYPA_012776, PHYPA_011020, PHYPA_011681, PHYPA_009807, PHYPA_009825, PHYPA_010107, PHYPA_008853, PHYPA_007090, PHYPA_007505, PHYPA_007871, PHYPA_006085, PHYPA_004153, PHYPA_005389, PHYPA_005522, PHYPA_005523, PHYPA_002365, PHYPA_003368, PHYPA_000566, PHYPA_001001, PINC, PHYPA_000867, PHYPA_009511, PHYPA_009629, PHYPA_003036, TIRB1, TIRB2, PHYPA_002865, pin
Mixed, incl. NPH3 family, and beta-N-acetylglucosaminylglycopeptide beta-1,4-galactosyltransferase activity: PHYPA_031017, PHYPA_029576, PHYPA_029138, PHYPA_029309, PHYPA_027551, PHYPA_027658, PHYPA_028279, PHYPA_027166, PHYPA_024695, PHYPA_024135, PHYPA_023115, PHYPA_023179, PHYPA_022189, PHYPA_021125, PHYPA_019216, PHYPA_015845, PHYPA_016563, PHYPA_016560, PHYPA_015403, PHYPA_015472, PHYPA_014110, PHYPA_014292, PHYPA_012092, PHYPA_012168, PHYPA_012330, PHYPA_012607, PHYPA_012776, PHYPA_011020, PHYPA_011681, PHYPA_009807, PHYPA_009825, PHYPA_010107, PHYPA_008853, PHYPA_007090, PHYPA_007505, PHYPA_006085, PHYPA_004153, PHYPA_005389, PHYPA_005522, PHYPA_005523, PHYPA_002365, PHYPA_003368, PHYPA_000566, PHYPA_001001, PINC, PHYPA_000867, PHYPA_009511, PHYPA_009629, PHYPA_003036, TIRB1, TIRB2, PHYPA_002865, pin
Mixed, incl. NPH3 family, and beta-N-acetylglucosaminylglycopeptide beta-1,4-galactosyltransferase activity: PHYPA_029576, PHYPA_029138, PHYPA_029309, PHYPA_027551, PHYPA_027658, PHYPA_028279, PHYPA_027166, PHYPA_024695, PHYPA_023115, PHYPA_023179, PHYPA_022189, PHYPA_021125, PHYPA_019216, PHYPA_015845, PHYPA_016563, PHYPA_015403, PHYPA_015472, PHYPA_014110, PHYPA_014292, PHYPA_012168, PHYPA_012607, PHYPA_012776, PHYPA_011020, PHYPA_011681, PHYPA_009807, PHYPA_009825, PHYPA_010107, PHYPA_008853, PHYPA_007090, PHYPA_007505, PHYPA_006085, PHYPA_004153, PHYPA_005389, PHYPA_005522, PHYPA_005523, PHYPA_002365, PHYPA_000566, PHYPA_001001, PINC, PHYPA_000867, PHYPA_009511, PHYPA_009629, PHYPA_003036, TIRB1, PHYPA_002865, pin
Mostly uncharacterized, incl. glycerol-3-phosphate O-acyltransferase activity, and Filament-like plant protein: PHYPA_029576, PHYPA_029309, PHYPA_027551, PHYPA_027658, PHYPA_028279, PHYPA_027166, PHYPA_024695, PHYPA_023115, PHYPA_023179, PHYPA_022189, PHYPA_021125, PHYPA_019216, PHYPA_015845, PHYPA_016563, PHYPA_015403, PHYPA_015472, PHYPA_014110, PHYPA_014292, PHYPA_012168, PHYPA_012776, PHYPA_011020, PHYPA_009807, PHYPA_009825, PHYPA_010107, PHYPA_007090, PHYPA_007505, PHYPA_006085, PHYPA_004153, PHYPA_005389, PHYPA_005522, PHYPA_005523, PHYPA_000566, PHYPA_001001, PINC, PHYPA_000867, PHYPA_009511, PHYPA_009629, PHYPA_003036, TIRB1, PHYPA_002865, pin
Mixed, incl. glycerol-3-phosphate O-acyltransferase activity, and PUB protein, U-box domain, plant: PHYPA_029309, PHYPA_027551, PHYPA_027658, PHYPA_027166, PHYPA_023115, PHYPA_023179, PHYPA_022189, PHYPA_021125, PHYPA_019216, PHYPA_015845, PHYPA_015403, PHYPA_014110, PHYPA_014292, PHYPA_012168, PHYPA_009807, PHYPA_009825, PHYPA_010107, PHYPA_007090, PHYPA_007505, PHYPA_006085, PHYPA_005389, PHYPA_005523, PHYPA_001001, PINC, PHYPA_000867, PHYPA_009511, PHYPA_009629, PHYPA_003036, TIRB1, PHYPA_002865, pin
Mixed, incl. glycerol-3-phosphate O-acyltransferase activity, and Auxin efflux carrier, plant type: PHYPA_029309, PHYPA_027551, PHYPA_027658, PHYPA_027166, PHYPA_023115, PHYPA_023179, PHYPA_022189, PHYPA_019216, PHYPA_015845, PHYPA_015403, PHYPA_014110, PHYPA_014292, PHYPA_012168, PHYPA_009807, PHYPA_010107, PHYPA_007090, PHYPA_007505, PHYPA_006085, PHYPA_005389, PHYPA_005523, PINC, PHYPA_009511, PHYPA_009629, TIRB1, PHYPA_002865, pin
Mixed, incl. glycerol-3-phosphate O-acyltransferase activity, and Auxin efflux carrier, plant type: PHYPA_027551, PHYPA_027658, PHYPA_027166, PHYPA_023115, PHYPA_022189, PHYPA_019216, PHYPA_015845, PHYPA_014110, PHYPA_014292, PHYPA_012168, PHYPA_010107, PHYPA_007505, PHYPA_006085, PINC, PHYPA_009629, TIRB1, PHYPA_002865, pin
Mixed, incl. glycerol-3-phosphate O-acyltransferase activity, and Regulation of beta-glucan metabolic process: PHYPA_027551, PHYPA_027166, PHYPA_023115, PHYPA_022189, PHYPA_015845, PHYPA_014292, PHYPA_012168, PHYPA_010107, PHYPA_007505, TIRB1, PHYPA_002865, pin
Mixed, incl. Ribonuclease III, and Uncharacterized membrane protein At1g16860-like: PHYPA_015845, PHYPA_014292, PHYPA_010107, PHYPA_007505, pin
Mixed, incl. Filament-like plant protein, and BTB/POZ domain: PHYPA_028279, PHYPA_016563, PHYPA_015472, PHYPA_012776, PHYPA_011020, PHYPA_004153, PHYPA_005522
Mixed, incl. Putative S-adenosyl-L-methionine-dependent methyltransferase, and Protein autoubiquitination: PHYPA_030023, PHYPA_028141, PHYPA_026676, PHYPA_024873, PHYPA_021495, PHYPA_018221, PHYPA_017214, PHYPA_017471, PHYPA_013557, PHYPA_013884, PHYPA_013079, PHYPA_011701, PHYPA_009643, PHYPA_005945, PHYPA_006139, PHYPA_006137, PHYPA_004144, PHYPA_000764, PHYPA_000853, PHYPA_009746, cslD7
Mixed, incl. Putative S-adenosyl-L-methionine-dependent methyltransferase, and Protein autoubiquitination: PHYPA_028141, PHYPA_026676, PHYPA_021495, PHYPA_017214, PHYPA_013884, PHYPA_013079, PHYPA_011701, PHYPA_009643, PHYPA_005945, PHYPA_006139, PHYPA_006137, PHYPA_004144, cslD7
Mixed, incl. Putative S-adenosyl-L-methionine-dependent methyltransferase, and Neprosin activation peptide: PHYPA_021495, PHYPA_017214, PHYPA_013884, PHYPA_009643, PHYPA_005945, PHYPA_006139, PHYPA_006137, cslD7
Mixed, incl. Protein autoubiquitination, and Methyltransferase domain: PHYPA_024873, PHYPA_018221, PHYPA_017471, PHYPA_013557, PHYPA_000853, PHYPA_009746
Mixed, incl. Protein EXORDIUM-like, and PC-Esterase: PHYPA_030027, PHYPA_028700, PHYPA_027049, PHYPA_027400, PHYPA_026343, PHYPA_023895, PHYPA_023476, PHYPA_023471, PHYPA_021889, PHYPA_022203, PHYPA_020355, PHYPA_020746, PHYPA_020835, PHYPA_021304, PHYPA_019100, PHYPA_019169, PHYPA_019287, PHYPA_018092, PHYPA_017299, PHYPA_015878, PHYPA_013622, PHYPA_012158, PHYPA_011111, PHYPA_008306, PHYPA_007291, PHYPA_007878, PHYPA_008231, PHYPA_006322, PHYPA_006412, PHYPA_004065, PHYPA_004434, PHYPA_002927, PHYPA_001873, PHYPA_026489
Protein EXORDIUM-like, and PC-Esterase: PHYPA_023895, PHYPA_023476, PHYPA_021889, PHYPA_020355, PHYPA_020746, PHYPA_021304, PHYPA_019169, PHYPA_015878, PHYPA_013622, PHYPA_012158, PHYPA_008306, PHYPA_008231, PHYPA_006322, PHYPA_004065, PHYPA_004434, PHYPA_001873, PHYPA_026489
PC-Esterase, and Protein EXORDIUM-like: PHYPA_021889, PHYPA_020355, PHYPA_020746, PHYPA_021304, PHYPA_019169, PHYPA_015878, PHYPA_012158, PHYPA_008306, PHYPA_008231, PHYPA_006322, PHYPA_004065, PHYPA_004434
O-acetyltransferase activity, and Protein EXORDIUM-like: PHYPA_020355, PHYPA_021304, PHYPA_019169, PHYPA_012158, PHYPA_008306, PHYPA_004065, PHYPA_004434
Mixed, incl. Ureide permease, and Protein EXORDIUM-like: PHYPA_030027, PHYPA_028700, PHYPA_026343, PHYPA_022203, PHYPA_020835, PHYPA_019100, PHYPA_019287, PHYPA_017299, PHYPA_011111, PHYPA_007291, PHYPA_007878, PHYPA_006412, PHYPA_002927
Ureide permease, and Protein EXORDIUM-like: PHYPA_030027, PHYPA_028700, PHYPA_017299, PHYPA_011111, PHYPA_007291, PHYPA_002927
DEAD/DEAH box helicase, and Strictosidine synthase: PHYPA_028664, PHYPA_029207, PHYPA_000563, PHYPA_001194, PHYPA_018452, PHYPA_005133
Mixed, incl. NDRG, and Vasohibin: GT43E, PHYPA_028707, PHYPA_024884, PHYPA_019498, PHYPA_019813, PHYPA_020228, PHYPA_015858, PHYPA_012378, PHYPA_012638, PHYPA_013058, PHYPA_007786, PHYPA_005013, PHYPA_017212, PHYPA_027913, PHYPA_024642, PHYPA_012025, PHYPA_019422, PHYPA_028400
NDRG, and GPCR, family 3: GT43E, PHYPA_019813, PHYPA_020228, PHYPA_015858, PHYPA_013058, PHYPA_027913, PHYPA_024642, PHYPA_012025, PHYPA_019422, PHYPA_028400
Glycosyltransferase family 43, and NDRG: GT43E, PHYPA_019813, PHYPA_013058, PHYPA_024642, PHYPA_019422
Vasohibin, and 3-5 exonuclease: PHYPA_024884, PHYPA_019498, PHYPA_012638, PHYPA_007786, PHYPA_005013, PHYPA_017212
Mixed, incl. SUZ domain, and Positive regulation of hormone metabolic process: PHYPA_030559, PHYPA_030565, PHYPA_028106, PHYPA_019178, PHYPA_012111, PHYPA_007969, PHYPA_006917, PHYPA_003341, PHYPA_004745, PHYPA_005608, PHYPA_019151
SUZ domain, and Zinc finger protein MBS1/2-like: PHYPA_030565, PHYPA_019178, PHYPA_012111, PHYPA_006917, PHYPA_019151
Peroxidase, active site, and Xyloglucan endo-transglycosylase, C-terminal: PHYPA_030559, PHYPA_028106, PHYPA_003341, PHYPA_004745, PHYPA_005608
Amino acid transporter, transmembrane domain, and Glycosyl transferase, family 31: PHYPA_029810, PHYPA_029236, PHYPA_027986, PHYPA_026236, PHYPA_024636, PHYPA_025319, PHYPA_022635, PHYPA_022738, PHYPA_021922, PHYPA_022272, PHYPA_022342, PHYPA_020264, PHYPA_019123, PHYPA_019791, PHYPA_018257, PHYPA_018787, PHYPA_016919, PHYPA_017275, PHYPA_017478, PHYPA_015274, PHYPA_015542, PHYPA_014065, PHYPA_014250, PHYPA_012079, PHYPA_012224, PHYPA_012279, PHYPA_011195, PHYPA_011514, PHYPA_008317, PHYPA_008374, PHYPA_008692, PHYPA_009071, PHYPA_009237, PHYPA_009556, PHYPA_005924, PHYPA_004194, PHYPA_005160, PHYPA_002384, PHYPA_000447, PHYPA_001840, PHYPA_024047, PHYPA_018752, PHYPA_015856, pplax5, PHYPA_011783, PHYPA_007506, PHYPA_022011
Amino acid transporter, transmembrane domain, and Glycosyl transferase, family 31: PHYPA_029236, PHYPA_027986, PHYPA_024636, PHYPA_022635, PHYPA_022738, PHYPA_021922, PHYPA_022272, PHYPA_022342, PHYPA_019123, PHYPA_019791, PHYPA_018257, PHYPA_018787, PHYPA_016919, PHYPA_017275, PHYPA_017478, PHYPA_015274, PHYPA_015542, PHYPA_014065, PHYPA_014250, PHYPA_012079, PHYPA_012224, PHYPA_012279, PHYPA_008374, PHYPA_008692, PHYPA_009071, PHYPA_009237, PHYPA_009556, PHYPA_005924, PHYPA_004194, PHYPA_005160, PHYPA_002384, PHYPA_000447, PHYPA_001840, PHYPA_018752, PHYPA_015856, pplax5, PHYPA_011783, PHYPA_007506, PHYPA_022011
Amino acid transporter, transmembrane domain: PHYPA_027986, PHYPA_021922, PHYPA_019123, PHYPA_018257, PHYPA_018787, PHYPA_016919, PHYPA_017275, PHYPA_015274, PHYPA_012079, PHYPA_012224, PHYPA_012279, PHYPA_008374, PHYPA_009071, PHYPA_009556, PHYPA_000447, PHYPA_015856, pplax5
Amino acid transporter, transmembrane domain: PHYPA_019123, PHYPA_018257, PHYPA_016919, PHYPA_017275, PHYPA_012079, PHYPA_012224, PHYPA_012279, PHYPA_008374, PHYPA_009071, PHYPA_009556, PHYPA_000447, PHYPA_015856
Transmembrane amino acid transporter protein, and Metal-nicotianamine transporter YSL-like: PHYPA_019123, PHYPA_016919, PHYPA_017275, PHYPA_012079, PHYPA_012279, PHYPA_000447, PHYPA_015856
Amino acid transporter, transmembrane domain: PHYPA_018257, PHYPA_012224, PHYPA_008374, PHYPA_009071, PHYPA_009556
